# Protein translocation > peroxisome > importomer translocation system > cargo-receptor system

Organism: Ceratophyllum demersum
Source: MapMan bin assignment (PLAZA 5.0)

Protein translocation > peroxisome > importomer translocation system > cargo-receptor system > component Pex5 (2):
CDE05G2368, CDE05G2641

Protein translocation > peroxisome > importomer translocation system > cargo-receptor system > component Pex7 (1):
CDE10G0374

Identifier: 23.4.1.1
Parent bin: Protein translocation > peroxisome > importomer translocation system
Child terms with annotated genes: Protein translocation > peroxisome > importomer translocation system > cargo-receptor system > component Pex5 (2); Protein translocation > peroxisome > importomer translocation system > cargo-receptor system > component Pex7 (1)
